Pathway: Folate biosynthesis - Amycolatopsis bartoniae
KEGG pathway abar00790
Organism: Amycolatopsis bartoniae (Prokaryotes > Bacteria > Actinomycetota > Amycolatopsis)
Projected from a reference pathway through KEGG orthologs, so not all of it need apply to this organism.
Class: Metabolism > Metabolism of cofactors and vitamins

Tetrahydrofolate biosynthesis, GTP => THF (module M00126, complete in this genome):
1) GTP => Formamidopyrimidine nucleoside triphosphate. GTP + H2O <=> Formamidopyrimidine nucleoside triphosphate (R00428, EC 3.5.4.16). Catalysed by GTP cyclohydrolase IA: folE (AMYBAR_002126).
2) Formamidopyrimidine nucleoside triphosphate => 2,5-Diaminopyrimidine nucleoside triphosphate. Formamidopyrimidine nucleoside triphosphate + H2O <=> 2,5-Diaminopyrimidine nucleoside triphosphate + Formate (R05046, EC 3.5.4.16). Catalysed by GTP cyclohydrolase IA: folE.
3) 2,5-Diaminopyrimidine nucleoside triphosphate <=> 2,5-Diamino-6-(5'-triphosphoryl-3',4'-trihydroxy-2'-oxopentyl)-amino-4-oxopyrimidine (R05048, EC 3.5.4.16). Catalysed by GTP cyclohydrolase IA: folE.
4) 2,5-Diamino-6-(5'-triphosphoryl-3',4'-trihydroxy-2'-oxopentyl)-amino-4-oxopyrimidine => 7,8-Dihydroneopterin 3'-triphosphate. 7,8-Dihydroneopterin 3'-triphosphate + H2O <=> 2,5-Diamino-6-(5'-triphosphoryl-3',4'-trihydroxy-2'-oxopentyl)-amino-4-oxopyrimidine (R04639, EC 3.5.4.16). Catalysed by GTP cyclohydrolase IA: folE.
5) 7,8-Dihydroneopterin 3'-triphosphate => Dihydroneopterin phosphate. Reaction R04638. No gene is listed for this step.
6) Dihydroneopterin phosphate => 7,8-Dihydroneopterin. Reaction R04621. No gene is listed for this step.
- Alternative to steps 5-6: 7,8-Dihydroneopterin 3'-triphosphate => 7,8-Dihydroneopterin. 7,8-Dihydroneopterin 3'-triphosphate + 3 H2O <=> 7,8-Dihydroneopterin + 3 Orthophosphate (R04620, EC 3.1.3.1). Catalysed by alkaline phosphatase D: AMYBAR_001744, AMYBAR_004369.
7) 7,8-Dihydroneopterin => 6-(Hydroxymethyl)-7,8-dihydropterin. 7,8-Dihydroneopterin <=> Glycolaldehyde + 6-(Hydroxymethyl)-7,8-dihydropterin (R03504, EC 4.1.2.25). Catalysed by 7,8-dihydroneopterin aldolase/epimerase/oxygenase: folB (AMYBAR_006932).
8) 6-(Hydroxymethyl)-7,8-dihydropterin => 6-Hydroxymethyl-7,8-dihydropterin diphosphate. ATP + 6-(Hydroxymethyl)-7,8-dihydropterin <=> AMP + 6-Hydroxymethyl-7,8-dihydropterin diphosphate (R03503, EC 2.7.6.3). Catalysed by 2-amino-4-hydroxy-6-hydroxymethyldihydropteridine diphosphokinase: folK (AMYBAR_006931).
9) From the product of step 7: 6-(Hydroxymethyl)-7,8-dihydropterin => Dihydropteroate. 6-(Hydroxymethyl)-7,8-dihydropterin + 4-Aminobenzoate <=> Dihydropteroate + H2O (R03066, EC 2.5.1.15). Catalysed by dihydropteroate synthase: folP (AMYBAR_006933).
10) From the product of step 8: 6-Hydroxymethyl-7,8-dihydropterin diphosphate => Dihydropteroate. 6-Hydroxymethyl-7,8-dihydropterin diphosphate + 4-Aminobenzoate <=> Diphosphate + Dihydropteroate (R03067, EC 2.5.1.15). Catalysed by dihydropteroate synthase: folP.
11) Dihydropteroate => Dihydrofolate. ATP + Dihydropteroate + L-Glutamate <=> ADP + Orthophosphate + Dihydrofolate (R02237, EC 6.3.2.12, 6.3.2.17). Catalysed by dihydrofolate synthase / folylpolyglutamate synthase: AMYBAR_001741.
12) Dihydrofolate <=> Tetrahydrofolate. Tetrahydrofolate + NAD+ <=> Dihydrofolate + NADH + H+ (R00936, EC 1.5.1.3). Catalysed by dihydrofolate reductase: AMYBAR_000080. Alternatively: Tetrahydrofolate + NADP+ <=> Dihydrofolate + NADPH + H+ (R00939, EC 1.5.1.3). Catalysed by dihydrofolate reductase: AMYBAR_000080.

Further reactions:
- GTP => 2,5-Diamino-6-(5-phospho-D-ribosylamino)pyrimidin-4(3H)-one. GTP + 4 H2O <=> Formate + 2,5-Diamino-6-(5-phospho-D-ribosylamino)pyrimidin-4(3H)-one + 2 Orthophosphate (R00425, EC 3.5.4.25). Catalysed by GTP cyclohydrolase II: AMYBAR_003564; 3,4-dihydroxy 2-butanone 4-phosphate synthase / GTP cyclohydrolase II: AMYBAR_003929, AMYBAR_004269, ribB (AMYBAR_004680).
- GTP => (8S)-3',8-Cyclo-7,8-dihydroguanosine 5'-triphosphate. GTP + S-Adenosyl-L-methionine + Reduced acceptor <=> (8S)-3',8-Cyclo-7,8-dihydroguanosine 5'-triphosphate + 5'-Deoxyadenosine + L-Methionine + Acceptor (R09394, EC 4.1.99.22). Catalysed by GTP 3',8-cyclase: moaA (AMYBAR_006758).
- (8S)-3',8-Cyclo-7,8-dihydroguanosine 5'-triphosphate => Precursor Z. (8S)-3',8-Cyclo-7,8-dihydroguanosine 5'-triphosphate + H2O <=> Precursor Z + Diphosphate (R11372, EC 4.6.1.17). Catalysed by cyclic pyranopterin monophosphate synthase: moaC (AMYBAR_006762).
- Adenylated molybdopterin => Molybdoenzyme molybdenum cofactor. Adenylated molybdopterin + Molybdate <=> Molybdoenzyme molybdenum cofactor + AMP + H2O (R09735, EC 2.10.1.1). Catalysed by molybdopterin molybdotransferase: AMYBAR_006588, AMYBAR_006801.
- 7,8-Dihydroneopterin => 7,8-Dihydroxanthopterin. 7,8-Dihydroneopterin + Oxygen <=> 7,8-Dihydroxanthopterin + Formate + Glycolaldehyde (R11037, EC 1.13.11.81). Catalysed by 7,8-dihydroneopterin aldolase/epimerase/oxygenase: folB.
- 7,8-Dihydroneopterin <=> 7,8-Dihydromonapterin (R11073, EC 5.1.99.8). Catalysed by 7,8-dihydroneopterin aldolase/epimerase/oxygenase: folB.
- Dihydrofolate <=> Folate. Dihydrofolate + NAD+ <=> Folate + NADH + H+ (R02235, EC 1.5.1.3). Catalysed by dihydrofolate reductase: AMYBAR_000080.
- Folate => Tetrahydrofolate. Tetrahydrofolate + 2 NAD+ <=> Folate + 2 NADH + 2 H+ (R00937, EC 1.5.1.3). Catalysed by dihydrofolate reductase: AMYBAR_000080.
- Tetrahydrofolate <=> THF-L-glutamate. ATP + Tetrahydrofolate + L-Glutamate <=> ADP + Orthophosphate + THF-L-glutamate (R00942, EC 6.3.2.17). Catalysed by dihydrofolate synthase / folylpolyglutamate synthase: AMYBAR_001741.
- Folate => Tetrahydrofolate. Tetrahydrofolate + 2 NADP+ <=> Folate + 2 NADPH + 2 H+ (R00940, EC 1.5.1.3). Catalysed by dihydrofolate reductase: AMYBAR_000080.
- Dihydrofolate <=> Folate. Dihydrofolate + NADP+ <=> Folate + NADPH + H+ (R02236, EC 1.5.1.3). Catalysed by dihydrofolate reductase: AMYBAR_000080.
- 4a-Hydroxytetrahydrobiopterin => Dihydrobiopterin. 4a-Hydroxytetrahydrobiopterin <=> Dihydrobiopterin + H2O (R04734, EC 4.2.1.96). Catalysed by 4a-hydroxytetrahydrobiopterin dehydratase: AMYBAR_006391.
- 7,8-Dihydrobiopterin => Tetrahydrobiopterin. Tetrahydrobiopterin + NADP+ <=> 7,8-Dihydrobiopterin + NADPH + H+ (R11765, EC 1.5.1.3). Catalysed by dihydrofolate reductase: AMYBAR_000080.
- Chorismate => 4-Amino-4-deoxychorismate. Chorismate + L-Glutamine <=> 4-Amino-4-deoxychorismate + L-Glutamate (R01716, EC 2.6.1.85). Catalysed by para-aminobenzoate synthetase component II: AMYBAR_000029; para-aminobenzoate synthetase / 4-amino-4-deoxychorismate lyase: pabB (AMYBAR_002611).
- 4-Amino-4-deoxychorismate => 4-Aminobenzoate. 4-Amino-4-deoxychorismate <=> 4-Aminobenzoate + Pyruvate (R05553, EC 4.1.3.38). Catalysed by 4-amino-4-deoxychorismate lyase: AMYBAR_007251; para-aminobenzoate synthetase / 4-amino-4-deoxychorismate lyase: pabB.
- THF-polyglutamate <=> THF-polyglutamate. ATP + THF-polyglutamate(n) + L-Glutamate <=> ADP + Orthophosphate + THF-polyglutamate(n+1) (R04241, EC 6.3.2.17). Catalysed by dihydrofolate synthase / folylpolyglutamate synthase: AMYBAR_001741.

Modules complete in this genome:
- Tetrahydrofolate biosynthesis, GTP => THF (M00126)
